Pathway: Cysteine and methionine metabolism - Dipodomys merriami (Merriam's kangaroo rat)
KEGG pathway dmer00270
Organism: Dipodomys merriami (Merriam's kangaroo rat) (Eukaryotes > Animals > Mammals > Rodents)
Genes are placed on KEGG's reference pathway by orthology. The organism may not use every step.
Only part of this genome's gene assignments is listed here.
Class: Metabolism > Amino acid metabolism

Cysteine and methionine are sulfur-containing amino acids. Cysteine is synthesized from serine through different pathways in different organism groups. In bacteria and plants, cysteine is converted from serine (via acetylserine) by transfer of hydrogen sulfide. In animals, methionine-derived homocysteine is used as sulfur source and its condensation product with serine (cystathionine) is converted to cysteine. Cysteine is metabolized to pyruvate in multiple routes. Methionine is an essential amino acid, which animals cannot synthesize. In bacteria and plants, methionine is synthesized from aspartate. S-Adenosylmethionine (SAM), synthesized from methionine and ATP, is a methyl group donor in many important transfer reactions including DNA methylation for regulation of gene expression. SAM may also be used to regenerate methionine in the methionine salvage pathway.

Methionine salvage pathway (module M00034, complete in this genome)
1) L-Methionine => S-Adenosyl-L-methionine. Orthophosphate + Diphosphate + S-Adenosyl-L-methionine <=> ATP + L-Methionine + H2O (R00177, EC 2.5.1.6). Catalysed by S-adenosylmethionine synthetase: Mat2a (138804694), Mat2b (138808011), 138825209, Mat1a (138825941).
2) S-Adenosyl-L-methionine => S-Adenosylmethioninamine. S-Adenosyl-L-methionine + H+ <=> S-Adenosylmethioninamine + CO2 (R00178, EC 4.1.1.50). Catalysed by S-adenosylmethionine decarboxylase: Amd1 (138819266).
3) S-Adenosylmethioninamine => 5'-Methylthioadenosine. S-Adenosylmethioninamine + Putrescine <=> 5'-Methylthioadenosine + Spermidine (R01920, EC 2.5.1.16). Catalysed by spermidine synthase: Srm (138837948).
4) 5'-Methylthioadenosine => 5-Methylthio-D-ribose. Reaction R01401.
5) 5-Methylthio-D-ribose => S-Methyl-5-thio-D-ribose 1-phosphate. Reaction R04143.
- Alternative to steps 4-5: 5'-Methylthioadenosine => S-Methyl-5-thio-D-ribose 1-phosphate. 5'-Methylthioadenosine + Orthophosphate <=> Adenine + S-Methyl-5-thio-D-ribose 1-phosphate (R01402, EC 2.4.2.28). Catalysed by 5'-methylthioadenosine phosphorylase: Mtap (138817556).
6) S-Methyl-5-thio-D-ribose 1-phosphate <=> S-Methyl-5-thio-D-ribulose 1-phosphate (R04420, EC 5.3.1.23). Catalysed by methylthioribose-1-phosphate isomerase: Mri1 (138813741).
7) S-Methyl-5-thio-D-ribulose 1-phosphate => 2,3-Diketo-5-methylthiopentyl-1-phosphate. S-Methyl-5-thio-D-ribulose 1-phosphate <=> 2,3-Diketo-5-methylthiopentyl-1-phosphate + H2O (R07392, EC 4.2.1.109). Catalysed by methylthioribulose-1-phosphate dehydratase: Apip (138833990).
8) 2,3-Diketo-5-methylthiopentyl-1-phosphate => 2-Hydroxy-3-keto-5-methylthiopentenyl-1-phosphate. Reaction R07393.
9) 2-Hydroxy-3-keto-5-methylthiopentenyl-1-phosphate => 1,2-Dihydroxy-5-(methylthio)pent-1-en-3-one. Reaction R07394.
- Alternative to steps 8-9: 2,3-Diketo-5-methylthiopentyl-1-phosphate => 1,2-Dihydroxy-5-(methylthio)pent-1-en-3-one. 2,3-Diketo-5-methylthiopentyl-1-phosphate + H2O <=> 1,2-Dihydroxy-5-(methylthio)pent-1-en-3-one + Orthophosphate (R07395, EC 3.1.3.77). Catalysed by enolase-phosphatase E1: Enoph1 (138820782).
10) 1,2-Dihydroxy-5-(methylthio)pent-1-en-3-one => 4-Methylthio-2-oxobutanoic acid. 1,2-Dihydroxy-5-(methylthio)pent-1-en-3-one + Oxygen <=> 4-Methylthio-2-oxobutanoic acid + Formate (R07364, EC 1.13.11.54). Catalysed by 1,2-dihydroxy-3-keto-5-methylthiopentene dioxygenase: Adi1 (138822107).
11) 4-Methylthio-2-oxobutanoic acid => L-Methionine. 4-Methylthio-2-oxobutanoic acid + L-Glutamate <=> L-Methionine + 2-Oxoglutarate (R07396, EC 2.6.1.5). Catalysed by tyrosine aminotransferase: Tat (138829734).

Methionine degradation (module M00035, complete in this genome)
1) L-Methionine => S-Adenosyl-L-methionine. Reaction R00177 (Mat2a, Mat2b, 138825209, Mat1a), as in step 1 of module M00034.
2) S-Adenosyl-L-methionine => S-Adenosyl-L-homocysteine. S-Adenosyl-L-methionine + DNA cytosine <=> S-Adenosyl-L-homocysteine + 5-Methylcytosine in DNA (R04858, EC 2.1.1.37). Catalysed by DNA (cytosine-5)-methyltransferase 1: Dnmt1 (138813827); DNA (cytosine-5)-methyltransferase 3: Dnmt3a (138829098).
3) S-Adenosyl-L-homocysteine => L-Homocysteine. S-Adenosyl-L-homocysteine + H2O <=> Adenosine + L-Homocysteine (R00192, EC 3.13.2.1). Catalysed by adenosylhomocysteinase: Ahcyl2 (138809783), Ahcyl1 (138816479), Ahcy (138816901).
4) L-Serine + L-Homocysteine => L-Cystathionine. L-Serine + L-Homocysteine <=> L-Cystathionine + H2O (R01290, EC 4.2.1.22). Catalysed by cystathionine beta-synthase: Cbs (138832591).

Further reactions
- L-Cystathionine => L-Homocysteine. L-Cystathionine + H2O <=> L-Homocysteine + Ammonia + Pyruvate (R01286, EC 4.4.1.13). Catalysed by kynurenine---oxoglutarate transaminase / cysteine-S-conjugate beta-lyase / glutamine---phenylpyruvate transaminase: Kyat3 (138816532), Kyat1 (138822196).
- L-Homocysteine => L-Methionine. 5-Methyltetrahydrofolate + L-Homocysteine <=> Tetrahydrofolate + L-Methionine (R00946, EC 2.1.1.13). Catalysed by 5-methyltetrahydrofolate--homocysteine methyltransferase: Mtr (138805683).
- L-Cystathionine <=> L-Cysteine. L-Cystathionine + H2O <=> L-Cysteine + Ammonia + 2-Oxobutanoate (R01001, EC 4.4.1.1). Catalysed by cystathionine gamma-lyase: Cth (138816847).
- 4-Methylthio-2-oxobutanoic acid => L-Methionine. L-Methionine + H2O + Oxygen <=> 4-Methylthio-2-oxobutanoic acid + Ammonia + Hydrogen peroxide (R00648, EC 1.4.3.2). Catalysed by L-amino-acid oxidase: 138823663, 138835849.
- S-Adenosyl-L-methionine => S-Adenosyl-L-homocysteine. S-Adenosyl-L-methionine + Glycine <=> S-Adenosyl-L-homocysteine + Sarcosine (R00367, EC 2.1.1.20). Catalysed by glycine N-methyltransferase: Gnmt (138828061).
- S-Adenosylmethioninamine => 5'-Methylthioadenosine. S-Adenosylmethioninamine + Spermidine <=> 5'-Methylthioadenosine + Spermine (R02869, EC 2.5.1.22). Catalysed by spermine synthase: Sms (138840438).
- 1,2-Dihydroxy-5-(methylthio)pent-1-en-3-one => 3-(Methylthio)propanoate. 1,2-Dihydroxy-5-(methylthio)pent-1-en-3-one + Oxygen <=> 3-(Methylthio)propanoate + Formate + CO (R07363, EC 1.13.11.53). Catalysed by 1,2-dihydroxy-3-keto-5-methylthiopentene dioxygenase: Adi1.
- L-Homocysteine => L-Methionine. Betaine + L-Homocysteine <=> N,N-Dimethylglycine + L-Methionine (R02821, EC 2.1.1.5). Catalysed by betaine-homocysteine S-methyltransferase: 138832935.
- 2-Oxobutanoate <=> (S)-2-Aminobutanoate. (S)-2-Aminobutanoate + 2-Oxoglutarate <=> 2-Oxobutanoate + L-Glutamate (R10991, EC 2.6.1.42). Catalysed by branched-chain amino acid aminotransferase: Bcat2 (138812821), Bcat1 (138820133).
- (S)-2-Aminobutanoate => gamma-L-Glutamyl-L-2-aminobutyrate. ATP + L-Glutamate + (S)-2-Aminobutanoate <=> ADP + Orthophosphate + gamma-L-Glutamyl-L-2-aminobutyrate (R10993, EC 6.3.2.2). Catalysed by glutamate---cysteine ligase catalytic subunit: Gclc (138823737); glutamate---cysteine ligase regulatory subunit: Gclm (138817256).
- gamma-L-Glutamyl-L-2-aminobutyrate => Ophthalmate. ATP + gamma-L-Glutamyl-L-2-aminobutyrate + Glycine <=> ADP + Orthophosphate + Ophthalmate (R10994, EC 6.3.2.3). Catalysed by glutathione synthase: Gss (138816914).
- 2-Oxobutanoate <=> (S)-2-Aminobutanoate. L-Alanine + 2-Oxobutanoate <=> Pyruvate + (S)-2-Aminobutanoate (R10992, EC 2.6.1.44). Catalysed by alanine-glyoxylate transaminase / (R)-3-amino-2-methylpropionate-pyruvate transaminase: Agxt2 (138840720).
- L-Cysteine <=> Pyruvate. L-Cysteine + H2O <=> Hydrogen sulfide + Pyruvate + Ammonia (R00782, EC 4.4.1.1, 4.4.1.13). Catalysed by kynurenine---oxoglutarate transaminase / cysteine-S-conjugate beta-lyase / glutamine---phenylpyruvate transaminase: Kyat3, Kyat1; cystathionine gamma-lyase: Cth.
- L-Cysteine => 3-Sulfino-L-alanine. L-Cysteine + Oxygen <=> 3-Sulfino-L-alanine (R00893, EC 1.13.11.20). Catalysed by cysteine dioxygenase: Cdo1 (138833159).
- 3-Sulfino-L-alanine => 3-Sulfinylpyruvate. 3-Sulfino-L-alanine + 2-Oxoglutarate <=> 3-Sulfinylpyruvate + L-Glutamate (R02619, EC 2.6.1.1). Catalysed by aspartate aminotransferase, mitochondrial: Got2 (138806950).
- L-Cysteine <=> Mercaptopyruvate. L-Cysteine + 2-Oxoglutarate <=> Mercaptopyruvate + L-Glutamate (R00895, EC 2.6.1.3). Catalysed by cysteine transaminase: Cisd1 (138826082).
- Mercaptopyruvate => 3-Mercaptolactate. 3-Mercaptolactate + NAD+ <=> Mercaptopyruvate + NADH + H+ (R03104, EC 1.1.1.27). Catalysed by L-lactate dehydrogenase: Ldhb (138820118), Ldha (138834066).
- Mercaptopyruvate => Pyruvate. Mercaptopyruvate + Thioredoxin <=> Hydrogen sulfide + Pyruvate + Thioredoxin disulfide (R03105, EC 2.8.1.2). Catalysed by thiosulfate/3-mercaptopyruvate sulfurtransferase: 138823823.
- L-Cysteine <=> Mercaptopyruvate. L-Cysteine + 2-Oxoglutarate <=> Mercaptopyruvate + Glutamate (R00896, EC 2.6.1.1). Catalysed by aspartate aminotransferase, mitochondrial: Got2.
- L-Cysteate <=> 3-Sulfopyruvate. L-Cysteate + 2-Oxoglutarate <=> 3-Sulfopyruvate + L-Glutamate (R02433, EC 2.6.1.1). Catalysed by aspartate aminotransferase, mitochondrial: Got2.
- L-Cystine => Thiocysteine. L-Cystine + H2O <=> Pyruvate + Ammonia + Thiocysteine (R02408, EC 4.4.1.1, 4.4.1.13). Catalysed by kynurenine---oxoglutarate transaminase / cysteine-S-conjugate beta-lyase / glutamine---phenylpyruvate transaminase: Kyat3, Kyat1; cystathionine gamma-lyase: Cth.
- L-Serine => Dehydroalanine. L-Serine <=> Dehydroalanine + H2O (R00590, EC 4.3.1.17). Catalysed by L-serine/L-threonine ammonia-lyase: 138806557.
- O-Phospho-L-serine <=> 3-Phosphonooxypyruvate. O-Phospho-L-serine + 2-Oxoglutarate <=> 3-Phosphonooxypyruvate + L-Glutamate (R04173, EC 2.6.1.52). Catalysed by phosphoserine aminotransferase: Psat1 (138837022), 138841490.
- 3-Phosphonooxypyruvate <=> 3-Phospho-D-glycerate. 3-Phospho-D-glycerate + NAD+ <=> 3-Phosphonooxypyruvate + NADH + H+ (R01513, EC 1.1.1.95). Catalysed by D-3-phosphoglycerate dehydrogenase / 2-oxoglutarate reductase: Phgdh (138817138).
- (2R)-3-Sulfolactate <=> 3-Sulfopyruvate. (2R)-3-Sulfolactate + NAD+ <=> 3-Sulfopyruvate + NADH + H+ (R07136, EC 1.1.1.37). Catalysed by malate dehydrogenase: Mdh2 (138834869).

Modules complete in this genome
- Methionine degradation (M00035)
- Methionine salvage pathway (M00034)
- Cysteine biosynthesis, homocysteine + serine => cysteine (M00338)
